MapMan bin: Redox homeostasis > ascorbate-based redox regulation > ascorbate metabolism > L-galactose biosynthesis pathway > GDP-L-galactose phosphorylase (VTC2/5)
Species: Chenopodium quinoa
Database: MapMan bin assignment (MapMan store resource 546)
Identifier: 10.5.8.1.5
Parent bin: Redox homeostasis > ascorbate-based redox regulation > ascorbate metabolism > L-galactose biosynthesis pathway

Genes assigned to this bin (4):
- aur62015836-ra
- aur62020383-ra
- aur62023224-ra
- aur62023177-ra
